L-cysteine biosynthesis in Streptococcus rubneri

Class: Amino-acid biosynthesis. Proteins placed by automatic annotation (unreviewed entries).

Sub-pathway: L-cysteine from L-serine
Step 1 of 2: serine O-acetyltransferase (EC 2.3.1.30). Genes: cysE (E5S68_06540, A0A4Z1DVF0)
  L-serine + acetyl-CoA = O-acetyl-L-serine + CoA [RHEA:24560]
Step 2 of 2: cysteine synthase (EC 2.5.1.47). Genes: cysK (E5S68_09830, A0A4Z1DX20)
  O-acetyl-L-serine + hydrogen sulfide = L-cysteine + acetate [RHEA:14829]
